Pathway: Cationic antimicrobial peptide (CAMP) resistance - Streptomyces albireticuli
KEGG pathway salj01503
Organism: Streptomyces albireticuli (Prokaryotes > Bacteria > Actinomycetota > Streptomyces)
Derived from the reference map by orthology, which does not show that the pathway is active here.
Class: Human Diseases > Drug resistance: antimicrobial

Cationic antimicrobial peptides (CAMPs) play an important role in host defense against microbial infection and are key components of the innate immune response. These are found among all classes of life ranging from prokaryotes to humans. In addition to the natural peptides, thousands of synthetic variants have been produced. CAMPs weaken the integrity of the bacterial inner and outer membranes and subsequently kill bacterial cells. On the other hand, bacteria have developed a number of mechanisms against CAMPs. These resistance mechanisms include decreased affinity to CAMPs by substitution of anionic cell surface constituents with cationic molecules; biosynthesis and crosslinking of cell envelope components; external trapping mechanisms that bind or neutralize the CAMPs by direct secretion of proteins, or the release of CAMPs binding molecules from the host cell surface; membrane efflux pumps; and production of peptidases.

Genes:
- SMD11_4779: N-acetylmuramoyl-L-alanine amidase [K01448; EC 3.5.1.28]
- SMD11_3455: cyclophilin [K03767; EC 5.2.1.8]
- SMD11_6484: hypothetical protein [K14205; EC 2.3.2.3]
